stachyose biosynthesis

Organism: Fragaria vesca subsp. Vesca
Source: Fvesca_vescaCyc enzyme list, placed on PMN pathways by enzyme name (computationally predicted pathway/genome database)

Steps:
1. UDP-α-D-galactose + myo-inositol => H+ + galactinol + UDP (EC 2.4.1.123; 2.4.1.123-RXN)
   no enzyme is linked to this step in the database
2. galactinol + sucrose => myo-inositol + raffinose (EC 2.4.1.82; 2.4.1.82-RXN)
   enzyme: raffinose synthase, encoded by FvH4_6g51361, FvH4_6g51380, FvH4_3g00160, FvH4_5g05860, FvH4_1g02620
3. galactinol + raffinose => myo-inositol + stachyose (EC 2.4.1.67; 2.4.1.67-RXN)
   no enzyme is linked to this step in the database

Genes (5): FvH4_6g51361, FvH4_6g51380, FvH4_3g00160, FvH4_5g05860, FvH4_1g02620

Identifier: PWY-5337
Synonyms: raffinose biosynthesis
Pathway class: Oligosaccharide Biosynthesis
Evidence in the reference record: experimental
References: PMID 10334866, 11115877, 11846875, 15474032

Summary (from the reference record of this pathway):
General Information: Stachyose and raffinose are two members of the so-called 'raffinose series' of sucrosyl oligosaccharides (also known as raffinose family oligosaccharides, RFOs). Sucrosyl oligosaccharides represent a large portion of primary oligosaccharides in plants (defined as oligosaccharides synthesized by the action of a glycosyl transferase that mediates the transfer of a glycopyranosyl residue to either the glucopyranosyl or fructofuranosyl moiety of sucrose. They are differentiated from secondary oligosaccharides which are generated by the hydrolysis of higher oligosaccharides, polysaccharides or heterosides. For review, see ). Members of the raffinose series occur at least in traces in each plant family; it is one of the most widespread sucrosyl oligosaccharide series in flowering plants and might even be ubiquitous (see for review). This series comprises raffinose, stachyose, verbascose,ajugose (see also ajugose biosynthesis I (galactinol-dependent)) as well as several other compounds with a higher degree of polymerization (DP; the highest is a nonasaccharide; none of these higher-DP oligosaccharides in the series have not yet been named). The sugars of this series consist of α1,6-linked chains of D-galactose attached to the 6-glucosyl position of sucrose. They are synthesized in leaves, roots and tubers. Raffinose is usually found in all parts of the plants including seeds, unless another sucrosyl oligosaccharide series prevails. Stachyose is often the main oligosaccharide in storage organs although variations occur between species. Functionally, these soluble carbohydrates are used for carbon transport and storage by the plant, although they have also been reported as possibly acting as protective agents during maturation of drying seeds and during cold stress [PMID 12223781, 11115899]. Sugars of this series have long been considered as undesirable non-digestible factors that promote flatulence. Recently, however, it has been suggested that they might have beneficial effects on the gut microflora. Moreover, they have been suggested for non-food applications (organ preservation) [PMID 11308150]. Enzymes of the pathway: The first step of the biosynthesis starts with the formation of the unusual galactosyl donor galactinol. The enzyme allowing the formation of this compound is galactinol synthase, which catalyzes the transfer of a galactosyl residue from UDP-galactose onto myo-inositol [UDP-galactose:myo-inositol (1-α-D) galactosyltransferase]. Several enzymes with this activity have been characterized and purified. The only known function of galactinol is in the biosynthesis of RFOs; it has therefore been postulated that galactinol synthase might be the committed and regulatory step for the synthesis of these compounds. The following step consists in the transfer of galactosyl units from galactinol to sucrose to form raffinose, the first RFO of the series. The enzyme catalyzing this reaction is known as raffinose synthase (galactinol:sucrose 6-galactosyltransferase). Stachyose is formed by the additional incorporation of a galactosyl unit to raffinose by a stachyose synthase (galactinol:raffinose 6-galactosyltransferase).
